MapMan bin: Protein homeostasis > protein quality control > smallHsp holdase chaperone activities > class-C-I protein
Species: Saccharum spontaneum
Database: MapMan bin assignment (PLAZA 5.0)
Identifier: 19.1.8.1
Parent bin: Protein homeostasis > protein quality control > smallHsp holdase chaperone activities

Genes assigned to this bin (17):
- Sspon.01G0007880-2B
- Sspon.01G0007880-3C
- Sspon.01G0007880-4D
- Sspon.01G0038620-1B
- Sspon.01G0038620-1P
- Sspon.01G0038620-2C
- Sspon.01G0038620-3D
- Sspon.03G0019770-1P
- Sspon.03G0019770-2B
- Sspon.03G0019770-3C
- Sspon.03G0019770-4D
- Sspon.03G0019800-1A
- Sspon.03G0019810-2C
- Sspon.03G0019820-2B
- Sspon.03G0019820-3C
- Sspon.03G0019830-1A
- Sspon.03G0019830-2B
